MapMan bin: Solute transport > primary active transport > P-type ATPase superfamily > P1 family
Species: Chenopodium quinoa
Database: MapMan bin assignment (MapMan store resource 546)
Identifier: 24.1.2.1
Parent bin: Solute transport > primary active transport > P-type ATPase superfamily
Child terms with annotated genes: Solute transport > primary active transport > P-type ATPase superfamily > P1 family > P1B-type heavy metal cation-transporting ATPase (HMA) (21)

Solute transport > primary active transport > P-type ATPase superfamily > P1 family > P1B-type heavy metal cation-transporting ATPase (HMA) (21):
aur62000101-ra, aur62003940-ra, aur62003941-ra, aur62007721-ra, aur62009076-ra, aur62010134-ra, aur62010592-ra, aur62010593-ra, aur62013126-ra, aur62013421-ra, aur62017235-ra, aur62017237-ra, aur62017238-ra, aur62019275-ra, aur62019277-ra, aur62020591-ra, aur62021341-ra, aur62033256-ra, aur62038256-ra, aur62040482-ra, aur62042799-ra
